Organism: Miscanthus sinensis
Source: MapMan bin assignment (PLAZA 5.0)

Genes assigned to this bin (1):
- Misin19G237800

MapMan bin: Protein biosynthesis > ribosome biogenesis > large ribosomal subunit (LSU) > LSU proteome > component RPP3
Identifier: 17.1.2.1.48
Parent bin: Protein biosynthesis > ribosome biogenesis > large ribosomal subunit (LSU) > LSU proteome
